Sulfur metabolism in Dimorphilus gyrociliatus

Class: Energy metabolism. Proteins placed by automatic annotation (unreviewed entries).

Other members. Genes: DGYR_LOCUS6323 (A0A7I8VNI0)
